Malonyl-CoA biosynthesis in Pseudoalteromonas porphyrae

Class: Lipid metabolism. Proteins placed by automatic annotation (unreviewed entries).

Sub-pathway: malonyl-CoA from acetyl-CoA
Step 1 of 1: biotin carboxylase (EC 6.3.4.14). Genes: ADS77_02885 (A0A0N0M207)
  N(6)-biotinyl-L-lysyl-[protein] + hydrogencarbonate + ATP = N(6)-carboxybiotinyl-L-lysyl-[protein] + ADP + phosphate + H(+) [RHEA:13501]
Step 1 of 1: acetyl-CoA carboxytransferase (EC 2.1.3.15). Genes: accD (ADS77_14050, A0A0N0LYI4), accA (ADS77_15080, A0A0N1MRM3)
  N(6)-carboxybiotinyl-L-lysyl-[protein] + acetyl-CoA = N(6)-biotinyl-L-lysyl-[protein] + malonyl-CoA [RHEA:54728]
